MapMan bin: Vesicle trafficking > post-Golgi trafficking > coat protein recruiting > ARF-GTPase guanyl-nucleotide exchange > ARF-GEF factor (BIG)
Species: Ceratophyllum demersum
Database: MapMan bin assignment (PLAZA 5.0)
Identifier: 22.3.2.2.2
Parent bin: Vesicle trafficking > post-Golgi trafficking > coat protein recruiting > ARF-GTPase guanyl-nucleotide exchange

Genes assigned to this bin (9):
- CDE03G0135
- CDE04G0103
- CDE07G1894
- CDE06G0788
- CDE05G2175
- CDE04G3191
- CDE02G2972
- CDE03G0144
- CDE06G1665
